Organism: Beta vulgaris
Source: MapMan bin assignment (PLAZA 5.0)

Genes assigned to this bin (2):
- EL10Ac8g19268
- EL10Ac4g09493

MapMan bin: Protein modification > targeting peptide maturation > mitochondrion > preprotein processing peptidase (ICP55)
Identifier: 18.11.2.3
Parent bin: Protein modification > targeting peptide maturation > mitochondrion
